Lipoprotein biosynthesis (diacylglyceryl transfer) in Heyndrickxia camelliae

Class: Protein modification. Proteins placed by automatic annotation (unreviewed entries).

Member: phosphatidylglycerol--prolipoprotein diacylglyceryl transferase (EC 2.5.1.145). Genes: lgt (CWO92_03520, A0A2N3LNL6)
  L-cysteinyl-[prolipoprotein] + a 1,2-diacyl-sn-glycero-3-phospho-(1'-sn-glycerol) = an S-1,2-diacyl-sn-glyceryl-L-cysteinyl-[prolipoprotein] + sn-glycerol 1-phosphate + H(+) [RHEA:56712]
